Pathway: Various types of N-glycan biosynthesis - Plasmodium brasilianum
KEGG pathway pbrs00513
Organism: Plasmodium brasilianum (Eukaryotes > Protists > Alveolates > Apicomplexans)
Projected from a reference pathway through KEGG orthologs, so not all of it need apply to this organism.
Class: Metabolism > Glycan biosynthesis and metabolism

Reactions:
(Glc)3 (GlcNAc)2 (Man)9 (PP-Dol)1 + Protein asparagine => Dolichyl diphosphate + (Glc)3 (GlcNAc)2 (Man)9 (Asn)1. Protein asparagine + G00008 <=> Dolichyl diphosphate + G00009 (R05976, EC 2.4.99.18). Catalysed by dolichyl-diphosphooligosaccharide---protein glycosyltransferase: MKS88_002766 (92370854); dolichyl-diphosphooligosaccharide---protein glycosyltransferase subunit DDOST/WBP1: MKS88_001981 (92370069).
UDP-N-acetyl-D-glucosamine + N-Acetyl-D-glucosaminyldiphosphodolichol <=> UDP + N,N'-Chitobiosyldiphosphodolichol (R05970, EC 2.4.1.141). Catalysed by beta-1,4-N-acetylglucosaminyltransferase: MKS88_000511 (92368601); beta-1,4-N-acetylglucosaminyltransferase: MKS88_001145 (92369234).
